Menaquinone biosynthesis in Legionella feeleii

Class: Quinol/quinone metabolism. Proteins placed by automatic annotation (unreviewed entries).

Sub-pathway: menaquinol from 1,4-dihydroxy-2-naphthoate
Step 2 of 2: demethylmenaquinone methyltransferase (EC 2.1.1.163); 2-methoxy-6-polyprenyl-1,4-benzoquinol methylase (EC 2.1.1.201). Genes: ubiE (Lfee_0279, A0A0W0U884)
  a 2-demethylmenaquinol + S-adenosyl-L-methionine = a menaquinol + S-adenosyl-L-homocysteine + H(+) [RHEA:42640]
  a 2-methoxy-6-(all-trans-polyprenyl)benzene-1,4-diol + S-adenosyl-L-methionine = a 5-methoxy-2-methyl-3-(all-trans-polyprenyl)benzene-1,4-diol + S-adenosyl-L-homocysteine + H(+) [RHEA:28286]
